C5-Branched dibasic acid metabolism - Oceanihabitans sp. IOP_32
KEGG pathway oci00660
Organism: Oceanihabitans sp. IOP_32 (Prokaryotes > Bacteria > Bacteroidota > Oceanihabitans)
The steps and any description are KEGG's general ones. This genome's genes are matched to them by orthology.
Only part of this genome's gene assignments is listed here.
Class: Metabolism > Carbohydrate metabolism

Isoleucine biosynthesis, pyruvate => 2-oxobutanoate (module M00535, partly present):
1) Pyruvate => (R)-2-Methylmalate. Reaction R07399.
2) (R)-2-Methylmalate <=> 2-Methylmaleate. (R)-2-Methylmalate <=> 2-Methylmaleate + H2O (R03896, EC 4.2.1.35). Catalysed by 3-isopropylmalate/(R)-2-methylmalate dehydratase large subunit: leuC (FEZ18_13995); 3-isopropylmalate/(R)-2-methylmalate dehydratase small subunit: leuD (FEZ18_14000).
3) 2-Methylmaleate <=> D-erythro-3-Methylmalate. 2-Methylmaleate + H2O <=> D-erythro-3-Methylmalate (R03898, EC 4.2.1.35). Catalysed by 3-isopropylmalate/(R)-2-methylmalate dehydratase large subunit: leuC; 3-isopropylmalate/(R)-2-methylmalate dehydratase small subunit: leuD.
4) D-erythro-3-Methylmalate <=> 2-Oxobutanoate. 2-Oxobutanoate + CO2 + NADH + H+ <=> D-erythro-3-Methylmalate + NAD+ (R00994, EC 1.1.1.85). Catalysed by 3-isopropylmalate dehydrogenase: leuB (FEZ18_09955), leuB (FEZ18_14005).

Further reactions:
- Pyruvate => (S)-2-Acetolactate. (S)-2-Acetolactate + CO2 <=> 2 Pyruvate (R00226, EC 2.2.1.6). Catalysed by acetolactate synthase I/II/III large subunit: ilvB (FEZ18_09860); acetolactate synthase I/III small subunit: ilvN (FEZ18_09865).
- Itaconate <=> Itaconyl-CoA. ATP + Itaconate + CoA <=> ADP + Orthophosphate + Itaconyl-CoA (R02404, EC 6.2.1.5). Catalysed by succinyl-CoA synthetase alpha subunit: sucD (FEZ18_13890); succinyl-CoA synthetase beta subunit: sucC (FEZ18_14490).
